# Multi-process regulation > phosphatidylinositol and inositol phosphate system > degradation > 5-phosphatase activities > type-II inositol-polyphosphate 5-phosphatase

Organism: Marchantia polymorpha
Source: MapMan bin assignment (PLAZA 5.0)

Genes assigned to this bin (1):
- Mapoly0006s0212

Identifier: 27.5.2.4.2
Parent bin: Multi-process regulation > phosphatidylinositol and inositol phosphate system > degradation > 5-phosphatase activities
